UDP-alpha-D-glucuronate biosynthesis in Malassezia vespertilionis

Class: Nucleotide-sugar biosynthesis. Proteins placed by automatic annotation (unreviewed entries).

Sub-pathway: UDP-alpha-D-glucuronate from UDP-alpha-D-glucose
Step 1 of 1: UDP-glucose 6-dehydrogenase (EC 1.1.1.22). Genes: UGD1 (MVES_000930, A0A2N1JES7)
  UDP-alpha-D-glucose + 2 NAD(+) + H2O = UDP-alpha-D-glucuronate + 2 NADH + 3 H(+) [RHEA:23596]
